Organism: Arachis duranensis
Source: PlantRegMap
Method: promoter motif matches that lie in conserved elements or pass the FunTFBS conservation filter

Targets with a functional binding site (FunTFBS) (9):
Aradu.I2A4P, Aradu.Z7QSK, Aradu.KEE43, Aradu.H531T, Aradu.HUQ2L, Aradu.H9N2F, Aradu.KSK04, Aradu.TI0Z7, Aradu.WA2S7

Targets with a motif in a conserved element (229):
Aradu.019PN, Aradu.05VAM, Aradu.09H6L, Aradu.09JJQ, Aradu.09QQW, Aradu.0D4S6, Aradu.0KG04, Aradu.0S6C1, Aradu.144RM, Aradu.15HA9, Aradu.16NNX, Aradu.18TLF, Aradu.18V7U, Aradu.1UD93, Aradu.210JQ, Aradu.235VA, Aradu.25BJJ, Aradu.25NPV, Aradu.2A606, Aradu.2E7W8, Aradu.2GD30, Aradu.2HT1T, Aradu.2IP8A, Aradu.2PP17, Aradu.2SK6X,
Aradu.31J9K, Aradu.40B0H, Aradu.47R5R, Aradu.4B5YA, Aradu.4C92A, Aradu.56GAP, Aradu.57AI4, Aradu.5AE5D, Aradu.5D0RZ, Aradu.5IN8U, Aradu.5LR1R, Aradu.5NW8W, Aradu.5V446, Aradu.60S2U, Aradu.61HSA, Aradu.6486X, Aradu.6H5JS, Aradu.6L9TM, Aradu.6M7C0, Aradu.6TH01, Aradu.76HUL, Aradu.79SSG, Aradu.7H3N3, Aradu.7N7HA, Aradu.7T0QQ,
Aradu.7WL2U, Aradu.7WL5U, Aradu.7ZG0H, Aradu.80EN4, Aradu.823H0, Aradu.8F784, Aradu.8KW68, Aradu.8N4M9, Aradu.8N87B, Aradu.8U98A, Aradu.93DCC, Aradu.98WRB, Aradu.9FL9L, Aradu.9J2BB, Aradu.9ND07, Aradu.A24RB, Aradu.A9Z84, Aradu.AAN3U, Aradu.AAS86, Aradu.AHC75, Aradu.B4APR, Aradu.B4GBB, Aradu.C160W, Aradu.C1QNW, Aradu.C5DXV,
Aradu.C6ILJ, Aradu.C6WWM, Aradu.CAF2Y, Aradu.CBD1T, Aradu.CSN5D, Aradu.D3UE4, Aradu.D4KZD, Aradu.DAC4M, Aradu.DFG4H, Aradu.DJW6E, Aradu.DL5AX, Aradu.DM4CY, Aradu.DPF9Q, Aradu.E4RXF, Aradu.EI4LZ, Aradu.EP24T, Aradu.EU1QI, Aradu.EY98F, Aradu.EZY2W, Aradu.F7Z4Y, Aradu.F8PBT, Aradu.FE6LE, Aradu.FG20F, Aradu.FH8IC, Aradu.FMD5G,
Aradu.FNZ6P, Aradu.FWK6L, Aradu.FXX43, Aradu.G6IAK, Aradu.G8KNY, Aradu.G99LQ, Aradu.GA8V3, Aradu.GB953, Aradu.GFS4B, Aradu.GNV1E, Aradu.GU3K3, Aradu.H3XI7, Aradu.H5ED7, Aradu.H5WTM, Aradu.H6J6H, Aradu.I3UUC, Aradu.I55IG, Aradu.I7NYB, Aradu.I92X3, Aradu.IM5S3, Aradu.IRK1D, Aradu.J9KV2, Aradu.JB0HE, Aradu.JBU7T, Aradu.JT2U1,
Aradu.JZB0C, Aradu.K1J7U, Aradu.K3CEF, Aradu.K3H5S, Aradu.K5LBU, Aradu.KF4AD, Aradu.KGX8R, Aradu.KIJ99, Aradu.KIU7A, Aradu.KM9ZA, Aradu.KX502, Aradu.L13D3, Aradu.L258T, Aradu.L4AW6, Aradu.L86UJ, Aradu.LD7BF, Aradu.LHX09, Aradu.LP36N, Aradu.LS7JU, Aradu.M0JAP, Aradu.MC206, Aradu.MG7Z9, Aradu.MMN9K, Aradu.MUM0J, Aradu.MXV1S,
Aradu.N906W, Aradu.NAI9H, Aradu.NBQ9A, Aradu.ND2VP, Aradu.NI3BV, Aradu.NT9AZ, Aradu.NV7IN, Aradu.NYS45, Aradu.P0CUQ, Aradu.P431U, Aradu.P7QP3, Aradu.PGZ01, Aradu.PQ2ZZ, Aradu.Q14EI, Aradu.Q9UBH, Aradu.QE5XI, Aradu.QNE8S, Aradu.R1SY6, Aradu.R6FI9, Aradu.R6IE0, Aradu.R71CC, Aradu.R9YEA, Aradu.RPR6R, Aradu.RS3CA, Aradu.RWZ7N,
Aradu.RZM1H, Aradu.S0TBF, Aradu.SB2UV, Aradu.SCE2E, Aradu.SNE0U, Aradu.T1J1B, Aradu.T3MSJ, Aradu.T4HI5, Aradu.T4VLF, Aradu.TJ219, Aradu.TK7RU, Aradu.TW4KP, Aradu.U0LUS, Aradu.U21Z6, Aradu.U97SP, Aradu.UA6N2, Aradu.UD2F8, Aradu.UG02F, Aradu.UH16H, Aradu.UHQ4T, Aradu.UMR7Y, Aradu.UZC91, Aradu.UZX8A, Aradu.V3P1V, Aradu.VEM6N,
Aradu.VIH8G, Aradu.VJ0SY, Aradu.W4R41, Aradu.W7BBI, Aradu.W7NC3, Aradu.WC9V5, Aradu.WN549, Aradu.WPE6M, Aradu.WZ7QE, Aradu.X258N, Aradu.X2T4X, Aradu.X6UYT, Aradu.X7FM8, Aradu.X8LK6, Aradu.XCE3Q, Aradu.XDP0M, Aradu.XLI6X, Aradu.XN4NY, Aradu.XZP9V, Aradu.Y1KM6, Aradu.YAX06, Aradu.YQ9M6, Aradu.YZM3M, Aradu.Z030H, Aradu.Z7W7G,
Aradu.ZA91W, Aradu.ZFA07, Aradu.ZI5LM, Aradu.ZUW99

Regulon: Aradu.77XDI targets
